LPS core biosynthesis in Thioploca ingrica

Class: Bacterial outer membrane biogenesis. Proteins placed by automatic annotation (unreviewed entries).

Member: D-glycero-beta-D-manno-heptose-7-phosphate kinase (EC 2.7.1.167); D-glycero-beta-D-manno-heptose 1-phosphate adenylyltransferase (EC 2.7.7.70). Genes: hldE (THII_0091, A0A090AAB4)
  D-glycero-beta-D-manno-heptose 7-phosphate + ATP = D-glycero-beta-D-manno-heptose 1,7-bisphosphate + ADP + H(+) [RHEA:27473]
  D-glycero-beta-D-manno-heptose 1-phosphate + ATP + H(+) = ADP-D-glycero-beta-D-manno-heptose + diphosphate [RHEA:27465]
Member: lipid IVA 3-deoxy-D-manno-octulosonic acid transferase (EC 2.4.99.12). Genes: THII_2689 (A0A090BVJ9)
  lipid IVA (E. coli) + CMP-3-deoxy-beta-D-manno-octulosonate = alpha-Kdo-(2->6)-lipid IVA (E. coli) + CMP + H(+) [RHEA:28066]
